A KEGG organism pathway
Organism: Weissella soli (Prokaryotes > Bacteria > Bacilli > Weissella)
Genes are placed on KEGG's reference pathway by orthology. The organism may not use every step.
Only part of this genome's gene assignments is listed here.

## Reaction sequence 1
1. Acetyl-CoA <=> Acetyl phosphate. Acetyl-CoA + Orthophosphate <=> CoA + Acetyl phosphate (R00230, EC 2.3.1.8). Catalysed by phosphate acetyltransferase: WSWS_00287.
2. Acetyl phosphate <=> Acetate. ATP + Acetate <=> ADP + Acetyl phosphate (R00315, EC 2.7.2.1). Catalysed by acetate kinase: ackA (WSWS_00408), WSWS_01158.

## Further reactions
- Acetyl-CoA => Malonyl-CoA. ATP + Acetyl-CoA + HCO3- <=> ADP + Orthophosphate + Malonyl-CoA (R00742, EC 6.4.1.2). Catalysed by acetyl-CoA carboxylase, biotin carboxylase subunit: accC (WSWS_00366); acetyl-CoA carboxylase carboxyl transferase subunit alpha: accA (WSWS_00368); acetyl-CoA carboxylase carboxyl transferase subunit beta: accD (WSWS_00367); acetyl-CoA carboxylase biotin carboxyl carrier protein: WSWS_00364.
- Phosphoenolpyruvate => Oxaloacetate. Orthophosphate + Oxaloacetate <=> H2O + Phosphoenolpyruvate + CO2 (R00345, EC 4.1.1.31). Catalysed by phosphoenolpyruvate carboxylase: WSWS_00789.
- Formate + Tetrahydrofolate => 10-Formyltetrahydrofolate. Tetrahydrofolate + Formate + ATP <=> ADP + Orthophosphate + 10-Formyltetrahydrofolate (R00943, EC 6.3.4.3). Catalysed by formate--tetrahydrofolate ligase: WSWS_00402.
- 10-Formyltetrahydrofolate => 5,10-Methenyltetrahydrofolate. 5,10-Methenyltetrahydrofolate + H2O <=> 10-Formyltetrahydrofolate + H+ (R01655, EC 3.5.4.9). Catalysed by methylenetetrahydrofolate dehydrogenase (NADP+) / methenyltetrahydrofolate cyclohydrolase: folD (WSWS_01208).
- 5,10-Methenyltetrahydrofolate => 5,10-Methylenetetrahydrofolate. 5,10-Methylenetetrahydrofolate + NADP+ <=> 5,10-Methenyltetrahydrofolate + NADPH (R01220, EC 1.5.1.5). Catalysed by methylenetetrahydrofolate dehydrogenase (NADP+) / methenyltetrahydrofolate cyclohydrolase: folD.

This pathway is Carbon fixation pathways in prokaryotes - Weissella soli.
KEGG pathway wso00720
Class: Metabolism > Energy metabolism

## Modules complete in this genome
- Phosphate acetyltransferase-acetate kinase pathway, acetyl-CoA => acetate (M00579)
